Pyruvate metabolism - Mycolicibacterium moriokaense
KEGG pathway mmor00620
Organism: Mycolicibacterium moriokaense (Prokaryotes > Bacteria > Actinomycetota > Mycolicibacterium)
Genes are placed on KEGG's reference pathway by orthology. The organism may not use every step.
Class: Metabolism > Carbohydrate metabolism

Pyruvate oxidation, pyruvate => acetyl-CoA (module M00307, complete in this genome):
1. Pyruvate + Thiamin diphosphate => 2-(alpha-Hydroxyethyl)thiamine diphosphate. Pyruvate + Thiamin diphosphate <=> 2-(alpha-Hydroxyethyl)thiamine diphosphate + CO2 (R00014, EC 1.2.4.1). Catalysed by pyruvate dehydrogenase E1 component: aceE (MMOR_29480).
2. 2-(alpha-Hydroxyethyl)thiamine diphosphate + Enzyme N6-(lipoyl)lysine <=> [Dihydrolipoyllysine-residue acetyltransferase] S-acetyldihydrolipoyllysine + Thiamin diphosphate (R03270, EC 1.2.4.1). Catalysed by pyruvate dehydrogenase E1 component: aceE.
3. [Dihydrolipoyllysine-residue acetyltransferase] S-acetyldihydrolipoyllysine <=> Acetyl-CoA + Enzyme N6-(dihydrolipoyl)lysine. Acetyl-CoA + Enzyme N6-(dihydrolipoyl)lysine <=> CoA + [Dihydrolipoyllysine-residue acetyltransferase] S-acetyldihydrolipoyllysine (R02569, EC 2.3.1.12). Catalysed by pyruvate dehydrogenase E2 component (dihydrolipoyllysine-residue acetyltransferase): sucB (MMOR_30070).
* Alternative to steps 1-3: Pyruvate => Acetyl-CoA. Pyruvate + CoA + NAD+ <=> Acetyl-CoA + CO2 + NADH + H+ (R00209, EC 1.2.1.104). Catalysed by pyruvate dehydrogenase E1 component: aceE; dihydrolipoyl dehydrogenase: lpdA (MMOR_58700); pyruvate dehydrogenase E2 component (dihydrolipoyllysine-residue acetyltransferase): sucB. Alternatively: 2 Reduced ferredoxin + Acetyl-CoA + CO2 + 2 H+ <=> 2 Oxidized ferredoxin + Pyruvate + CoA (R01196, EC 1.2.7.11). Catalysed by 2-oxoglutarate/2-oxoacid ferredoxin oxidoreductase subunit alpha: MMOR_26160; 2-oxoglutarate/2-oxoacid ferredoxin oxidoreductase subunit beta: orB (MMOR_26170).
4. Enzyme N6-(dihydrolipoyl)lysine <=> Enzyme N6-(lipoyl)lysine. Enzyme N6-(dihydrolipoyl)lysine + NAD+ <=> Enzyme N6-(lipoyl)lysine + NADH + H+ (R07618, EC 1.8.1.4). Catalysed by dihydrolipoyl dehydrogenase: lpdA.

Phosphate acetyltransferase-acetate kinase pathway, acetyl-CoA => acetate (module M00579, complete in this genome):
1. Acetyl-CoA <=> Acetyl phosphate. Acetyl-CoA + Orthophosphate <=> CoA + Acetyl phosphate (R00230, EC 2.3.1.8). Catalysed by phosphate acetyltransferase: pta (MMOR_59860).
2. Acetyl phosphate <=> Acetate. ATP + Acetate <=> ADP + Acetyl phosphate (R00315, EC 2.7.2.1). Catalysed by acetate kinase: ackA (MMOR_59850).

CAM (Crassulacean acid metabolism), dark (module M00168, complete in this genome):
1. Phosphoenolpyruvate + CO2 => Oxaloacetate. Orthophosphate + Oxaloacetate <=> H2O + Phosphoenolpyruvate + CO2 (R00345, EC 4.1.1.31). Catalysed by phosphoenolpyruvate carboxylase: ppc (MMOR_37740).
2. Oxaloacetate <=> (S)-Malate. (S)-Malate + NAD+ <=> Oxaloacetate + NADH + H+ (R00342, EC 1.1.1.37). Catalysed by malate dehydrogenase: mdh (MMOR_21140).

Further reactions:
* Pyruvate <=> Phosphoenolpyruvate. ATP + Pyruvate + Orthophosphate <=> AMP + Phosphoenolpyruvate + Diphosphate (R00206, EC 2.7.9.1). Catalysed by pyruvate, orthophosphate dikinase: ppdK (MMOR_05500).
* Pyruvate <=> Phosphoenolpyruvate. ATP + Pyruvate + H2O <=> AMP + Phosphoenolpyruvate + Orthophosphate (R00199, EC 2.7.9.2). Catalysed by pyruvate, water dikinase: MMOR_05530, MMOR_48400.
* Phosphoenolpyruvate => Pyruvate. ATP + Pyruvate <=> ADP + Phosphoenolpyruvate (R00200, EC 2.7.1.40). Catalysed by pyruvate kinase: pyk (MMOR_30850).
* Acetyl phosphate => Acetate. Acetyl phosphate + H2O <=> Acetate + Orthophosphate (R00317, EC 3.6.1.7). Catalysed by acylphosphatase: acyP (MMOR_43170).
* Acetate <=> Acetyl-CoA. ATP + Acetate + CoA <=> ADP + Acetyl-CoA + Orthophosphate (R00229, EC 6.2.1.13). Catalysed by acetate---CoA ligase (ADP-forming): MMOR_59120, MMOR_00890, MMOR_19940.
* Acetate <=> Acetyl adenylate. ATP + Acetate <=> Diphosphate + Acetyl adenylate (R00316, EC 6.2.1.1). Catalysed by acetyl-CoA synthetase: MMOR_10820.
* Acetyl adenylate <=> Acetyl-CoA. Acetyl adenylate + CoA <=> AMP + Acetyl-CoA (R00236, EC 6.2.1.1). Catalysed by acetyl-CoA synthetase: MMOR_10820.
* Acetyl-CoA => Acetoacetyl-CoA. 2 Acetyl-CoA <=> CoA + Acetoacetyl-CoA (R00238, EC 2.3.1.9). Catalysed by acetyl-CoA C-acetyltransferase: MMOR_00790, MMOR_01020, MMOR_01800, MMOR_05890, MMOR_05910, MMOR_06110, fadA6 (MMOR_11990), MMOR_12160, MMOR_12430, MMOR_14370, MMOR_15600, MMOR_16210, MMOR_17940, MMOR_22390, MMOR_33330, MMOR_45160, MMOR_48010.
* Acetyl-CoA => (S)-Malate. (S)-Malate + CoA <=> Acetyl-CoA + H2O + Glyoxylate (R00472, EC 2.3.3.9). Catalysed by malate synthase: glcB (MMOR_33020).
* (S)-Malate <=> Pyruvate. (S)-Malate + NAD+ <=> Pyruvate + CO2 + NADH + H+ (R00214, EC 1.1.1.38). Catalysed by malate dehydrogenase (oxaloacetate-decarboxylating): MMOR_21150, sfcA (MMOR_39740).
* Pyruvate => Oxaloacetate. ATP + Pyruvate + HCO3- <=> ADP + Orthophosphate + Oxaloacetate (R00344, EC 6.4.1.1). Catalysed by pyruvate carboxylase: pyc (MMOR_43270).
* Pyruvate => Acetate. Pyruvate + Ubiquinone + H2O <=> Acetate + Ubiquinol + CO2 (R03145, EC 1.2.5.1). Catalysed by pyruvate dehydrogenase (quinone): MMOR_44530.
* Acetyl-CoA => Malonyl-CoA. ATP + Acetyl-CoA + HCO3- <=> ADP + Orthophosphate + Malonyl-CoA (R00742, EC 6.4.1.2). Catalysed by acetyl-CoA carboxylase biotin carboxyl carrier protein: MMOR_50670; acetyl-CoA/propionyl-CoA/long-chain acyl-CoA carboxylase, biotin carboxylase, biotin carboxyl carrier protein: MMOR_51410; acetyl-CoA/propionyl-CoA carboxylase carboxyl transferase subunit: MMOR_29420.
* Acetyl-CoA => alpha-Isopropylmalate. alpha-Isopropylmalate + CoA <=> Acetyl-CoA + 3-Methyl-2-oxobutanoic acid + H2O (R01213, EC 2.3.3.13). Catalysed by 2-isopropylmalate synthase: leuA (MMOR_09020).
* Phosphoenolpyruvate => Pyruvate. Nucleoside triphosphate + Pyruvate <=> NDP + Phosphoenolpyruvate (R02320, EC 2.7.1.40). Catalysed by pyruvate kinase: pyk.
* Oxaloacetate <=> Phosphoenolpyruvate. GTP + Oxaloacetate <=> GDP + Phosphoenolpyruvate + CO2 (R00431, EC 4.1.1.32). Catalysed by phosphoenolpyruvate carboxykinase (GTP): pckG (MMOR_02180).
* Oxaloacetate <=> Phosphoenolpyruvate. ITP + Oxaloacetate <=> IDP + Phosphoenolpyruvate + CO2 (R00726, EC 4.1.1.32). Catalysed by phosphoenolpyruvate carboxykinase (GTP): pckG.
* (S)-Malate <=> Fumarate. (S)-Malate <=> Fumarate + H2O (R01082, EC 4.2.1.2). Catalysed by fumarate hydratase, class II: fumC (MMOR_18210).
* (S)-Lactate => Pyruvate. (S)-Lactate + 2 Ferricytochrome c <=> Pyruvate + 2 Ferrocytochrome c + 2 H+ (R00196, EC 1.1.2.3). Catalysed by L-lactate dehydrogenase (cytochrome): lldD2 (MMOR_33400).
* (S)-Lactate => Acetate. (S)-Lactate + Oxygen <=> Acetate + CO2 + H2O (R00319, EC 1.13.12.4). Catalysed by lactate 2-monooxygenase: MMOR_42480.
* Ethanol <=> Acetaldehyde. Ethanol + NADP+ <=> Acetaldehyde + NADPH + H+ (R00746, EC 1.1.1.2). Catalysed by alcohol dehydrogenase (NADP+): adhC2 (MMOR_44230).
* Acetaldehyde <=> Acetyl-CoA. Acetaldehyde + CoA + NAD+ <=> Acetyl-CoA + NADH + H+ (R00228, EC 1.2.1.10). Catalysed by acetaldehyde dehydrogenase: mhpF (MMOR_12260).
* Acetaldehyde <=> Acetate. Acetaldehyde + NAD+ + H2O <=> Acetate + NADH + H+ (R00710, EC 1.2.1.3). Catalysed by aldehyde dehydrogenase (NAD+): MMOR_58300, MMOR_00860, MMOR_01960, MMOR_03080, MMOR_06070, aldA_1 (MMOR_13230), MMOR_15470, MMOR_19120, MMOR_24100, MMOR_28260, MMOR_32470, MMOR_38730, MMOR_42090, MMOR_42800, MMOR_44880, MMOR_45540, aldA_2 (MMOR_46880), MMOR_47150.
* Acetaldehyde <=> Acetate. Acetaldehyde + NADP+ + H2O <=> Acetate + NADPH + H+ (R00711, EC 1.2.1.-). Catalysed by aldehyde dehydrogenase: MMOR_58740.
* Ethanol <=> Acetaldehyde. Ethanol + NAD+ <=> Acetaldehyde + NADH + H+ (R00754, EC 1.1.1.1). Catalysed by alcohol dehydrogenase: MMOR_60330; S-(hydroxymethyl)glutathione dehydrogenase / alcohol dehydrogenase: MMOR_13160; alcohol dehydrogenase, propanol-preferring: MMOR_55990, adhA (MMOR_33260), MMOR_60530.
* (R)-S-Lactoylglutathione => (R)-Lactate. (R)-S-Lactoylglutathione + H2O <=> Glutathione + (R)-Lactate (R01736, EC 3.1.2.6). Catalysed by hydroxyacylglutathione hydrolase: MMOR_25750, MMOR_39030.
* (R)-S-Lactoylglutathione <=> Methylglyoxal. (R)-S-Lactoylglutathione <=> Glutathione + Methylglyoxal (R02530, EC 4.4.1.5). Catalysed by lactoylglutathione lyase: MMOR_08680.

Modules complete in this genome:
* Phosphate acetyltransferase-acetate kinase pathway, acetyl-CoA => acetate (M00579)
* CAM (Crassulacean acid metabolism), dark (M00168)
* Pyruvate oxidation, pyruvate => acetyl-CoA (M00307)
